Nitrate reduction (assimilation) in Paraphoma chrysanthemicola

Class: Nitrogen metabolism. Proteins placed by automatic annotation (unreviewed entries).

Member: nitrite reductase [NAD(P)H] (EC 1.7.1.4); nitrite reductase (NADH) (EC 1.7.1.15). Genes: FB567DRAFT_84381 (A0A8K0R341)
  NH4(+) + 3 NAD(+) + 2 H2O = nitrite + 3 NADH + 5 H(+) [RHEA:24628]
  NH4(+) + 3 NADP(+) + 2 H2O = nitrite + 3 NADPH + 5 H(+) [RHEA:24632]
